Organism: Tolypothrix bouteillei VB521301. Proteins placed by automatic annotation (unreviewed entries).

Sub-pathway: UDP-N-acetyl-alpha-D-glucosamine from N-acetyl-alpha-D-glucosamine 1-phosphate
Step 1 of 1: UDP-N-acetylglucosamine diphosphorylase (EC 2.7.7.23); glucosamine-1-phosphate N-acetyltransferase (EC 2.3.1.157). Genes: glmU (DA73_0400018545, A0A0C1RGD1)
  N-acetyl-alpha-D-glucosamine 1-phosphate + UTP + H(+) = UDP-N-acetyl-alpha-D-glucosamine + diphosphate [RHEA:13509]
  alpha-D-glucosamine 1-phosphate + acetyl-CoA = N-acetyl-alpha-D-glucosamine 1-phosphate + CoA + H(+) [RHEA:13725]

Pathway: UDP-N-acetyl-alpha-D-glucosamine biosynthesis (nucleotide-sugar biosynthesis) in Tolypothrix bouteillei VB521301.
